Organism: Beta vulgaris
Source: MapMan bin assignment (PLAZA 5.0)

Genes assigned to this bin (2):
- EL10Ac2g04448
- EL10Ac5g11168

MapMan bin: Carbohydrate metabolism > nucleotide sugar biosynthesis > UDP-L-arabinose biosynthesis > UDP-L-arabinose mutase
Identifier: 3.13.7.3
Parent bin: Carbohydrate metabolism > nucleotide sugar biosynthesis > UDP-L-arabinose biosynthesis
